# Csta
Organism: Rattus norvegicus (translated from human by orthology)
Identifier: P01039
Protein name: Cystatin-A

Regulation collected from pathway and interaction resources:
Fos (Protein c-Fos) induces transcription of Csta [DoRothEA-A, HTRI, HTRIdb, TRRUST, DoRothEA confidence A; PMID 9651321]
Jun (Transcription factor Jun) induces transcription of Csta [DoRothEA-A, HTRI, HTRIdb, TRRUST, DoRothEA confidence A; PMID 9651321]
Jund (Transcription factor JunD) induces transcription of Csta [DoRothEA-A, HTRI, HTRIdb, TRRUST, DoRothEA confidence A; PMID 9651321]
Tfap2c induces transcription of Csta [DoRothEA-A, ExTRI, GEREDB, HTRI, HTRIdb, NTNU.Curated, RegNetwork, TRED, TRRUST, DoRothEA confidence A; PMID 11095974]
Binding partners, no direction known: Csta [HINT, HPRD; PMID 11532941, 20860624]; Ctsb [HINT, HPRD, Lit-BM-17, SPIKE; PMID 10353845, 14503883, 20860624, 33961781, 9585570, 16189514]; Ctsh [BioGRID, HINT, HPRD, SPIKE; PMID 12581647, 33961781, 16189514]; Ctsl [BioGRID, HINT, HPRD, SPIKE; PMID 12921779, 33961781, 9585570, 16189514]; Ptn [HPRD, SPIKE; PMID 16169070, 16713569]